Vitamin B2 metabolism in Corynebacterium sp HFH0082
Subsystem of AGORA2 Corynebacterium sp HFH0082, a genome-scale metabolic model of Corynebacterium sp HFH0082, version 2.01. It holds 10 reactions and 6 genes.

- D-ribulose 5-phosphate(2-) → 3,4-dihydroxy-2-butanone 4-phosphate + Formate + H+ in the cytosol. 3,4-Dihydroxy-2-butanone-4-phosphate synthase (EC 4.1.99.12), encoded by HMPREF1206_RS07515 and HMPREF1206_RS07515. MetaNetX MNXR26412.
- 4-(1-D-Ribitylamino)-5-aminouracil + 3,4-dihydroxy-2-butanone 4-phosphate → 6,7-Dimethyl-8-(1-D-ribityl)lumazine + 2 H2O + phosphate in the cytosol. riboflavin synthase (EC 2.5.1.9), encoded by HMPREF1206_RS07520. MetaNetX MNXR82301.
- 2 6,7-Dimethyl-8-(1-D-ribityl)lumazine → 4-(1-D-Ribitylamino)-5-aminouracil + Riboflavin in the cytosol. riboflavin synthase (EC 2.5.1.9), encoded by HMPREF1206_RS07510. MetaNetX MNXR84099.
- ATP + Riboflavin → ADP + FMN + H+ in the cytosol. Riboflavin Kinase (EC 2.7.1.26), encoded by HMPREF1206_RS06790 and HMPREF1206_RS06790. KEGG R00549; MetaNetX MNXR103429.
- ATP + FMN + H+ → FAD + Diphosphate in the cytosol. FMN Adenylyltransferase (EC 2.7.7.2), encoded by HMPREF1206_RS06790 and HMPREF1206_RS06790. Rhea 17240; KEGG R00161; MetaNetX MNXR95501.
- GTP + 3 H2O → 2,5-Diamino-6-hydroxy-4-(5-phosphoribosylamino)-pyrimidine + Formate + 2 H+ + Diphosphate in the cytosol. GTP cyclohydrolase II (EC 3.5.4.25), encoded by HMPREF1206_RS07515. MetaNetX MNXR2835.
- 2,5-Diamino-6-hydroxy-4-(5-phosphoribosylamino)-pyrimidine + H2O + H+ → 5-Amino-6-(5-phosphoribosylamino)uracil + Ammonium in the cytosol. diaminohydroxyphosphoribosylaminopyrimidine deaminase (EC 3.5.4.26), encoded by HMPREF1206_RS07505 and HMPREF1206_RS07505. MetaNetX MNXR82287.
- 5-Amino-6-(5-phosphoribosylamino)uracil + H+ + NADPH → 5-Amino-6-(5-phosphoribitylamino)uracil + NADP+ in the cytosol. 5-amino-6-(5-phosphoribosylamino)uracil reductase (EC 1.1.1.193), encoded by HMPREF1206_RS07505. MetaNetX MNXR745.
- 5-Amino-6-(5-phosphoribitylamino)uracil + H2O → 4-(1-D-Ribitylamino)-5-aminouracil + phosphate in the cytosol. pyrimidine phosphatase (EC 3.1.3.-), no gene assigned. MetaNetX MNXR4352.
- ATP + GTP → AMP + Guanosine 3-diphosphate 5-triphosphate + H+ in the cytosol. GTP diphosphokinase (EC 2.7.6.5), encoded by HMPREF1206_RS07325. MetaNetX MNXR69192.